Carbohydrate-active enzymes of one genome, by CAZy family (locus or protein name [GenBank protein]).
Glycoside Hydrolases (GH) in 30 proteins; GlycosylTransferases (GT) in 19 proteins; Carbohydrate Esterases (CE) in 2 proteins; Carbohydrate-Binding Modules (CBM) in 9 proteins

GH1 (1): AZI12_02650 [ARN94603.1]
GH2 (1): AZI12_12565 [ARN96237.1]
GH3 (1): AZI12_10825 [ARN95952.1]
GH13 (2): AZI12_12010 [ARN96145.1]; AZI12_01780 [ARN94454.1]
GH23 (1): AZI12_04375 [ARN94889.1]
GH25 (7): AZI12_08200 [ARN95519.1]; AZI12_13035 [ARN96421.1]; AZI12_04440 [ARN94901.1]; AZI12_14290 (fragment) [ARN96637.1]; AZI12_01755 [ARN94449.1]; AZI12_10855 [ARN96363.1]; AZI12_08865 [ARN95621.1]
GH28 (2): AZI12_00850 (fragment) [ARN94290.1]; AZI12_00845 (fragment) [ARN94289.1]
GH30 (1): AZI12_12290 [ARN96192.1]
GH31 (2): AZI12_02635 [ARN94600.1]; AZI12_03850 [ARN94797.1]
GH36 (1): AZI12_09800 [ARN95776.1]
GH43 (1): AZI12_09730 [ARN95765.1]
GH43+CBM91 (3): AZI12_02120 [ARN94514.1]; AZI12_12680 [ARN96254.1]; AZI12_00105 [ARN94166.1]
GH51 (1): AZI12_09740 [ARN95766.1]
GH65 (3): AZI12_02040 [ARN94501.1]; AZI12_11970 [ARN96137.1]; AZI12_08540 [ARN95580.1]
GH73 (2): AZI12_10060 [ARN95820.1]; AZI12_03840 [ARN94795.1]
GH105 (1): AZI12_00830 [ARN94286.1]
GT2 (7): AZI12_06180 [ARN95180.1]; AZI12_05300 [ARN95028.1]; AZI12_01750 [ARN94448.1]; AZI12_08825 [ARN95614.1]; AZI12_09200 [ARN95679.1]; AZI12_09195 [ARN95678.1]; AZI12_14375 [ARN96654.1]
GT4 (4): AZI12_07935 [ARN95478.1]; AZI12_08700 [ARN95594.1]; AZI12_07940 [ARN95479.1]; AZI12_09205 [ARN95680.1]
GT8 (2): AZI12_13725 [ARN96546.1]; AZI12_13710 [ARN96543.1]
GT28 (1): AZI12_07860 [ARN95465.1]
GT51 (2): AZI12_06385 [ARN95212.1]; AZI12_08055 [ARN95496.1]
GT119 (2): AZI12_07625 [ARN95423.1]; AZI12_04625 [ARN94930.1]
GT131 (1): AZI12_09165 [ARN95672.1]
CE4 (1): AZI12_12615 [ARN96244.1]
CE9 (1): AZI12_03060 [ARN94663.1]
CBM50 (5): AZI12_00820 [ARN94284.1]; AZI12_00815 [ARN94283.1]; AZI12_04380 [ARN94890.1]; AZI12_04310 [ARN94877.1]; AZI12_06930 [ARN95301.1]
CBM50+CBM50 (1): AZI12_07700 [ARN96342.1]

This is Levilactobacillus brevis TMW 1.2111.